# Nutrient uptake > phosphorus assimilation > phosphate homeostasis > E3 ubiquitin ligase (NLA)

Organism: Amborella trichopoda
Source: MapMan bin assignment (PLAZA 5.0)

Genes assigned to this bin (2):
- ATR1127G192
- ATR0796G017

Identifier: 25.3.3.2
Parent bin: Nutrient uptake > phosphorus assimilation > phosphate homeostasis
